Base excision repair - Dasypus novemcinctus (nine-banded armadillo)
KEGG pathway dnm03410
Organism: Dasypus novemcinctus (nine-banded armadillo) (Eukaryotes > Animals > Mammals > other Eutheria)
Projected from a reference pathway through KEGG orthologs, so not all of it need apply to this organism.
Class: Genetic Information Processing > Replication and repair

Base excision repair (BER) is the predominant DNA damage repair pathway for the processing of small base lesions, derived from oxidation and alkylation damages. BER is normally defined as DNA repair initiated by lesion-specific DNA glycosylases and completed by either of the two sub-pathways: short-patch BER where only one nucleotide is replaced and long-patch BER where 2-13 nucleotides are replaced. Each sub-pathway of BER relies on the formation of protein complexes that assemble at the site of the DNA lesion and facilitate repair in a coordinated fashion. This process of complex formation appears to provide an increase in specificity and efficiency to the BER pathway, thereby facilitating the maintenance of genome integrity by preventing the accumulation of highly toxic repair intermediates.

Genes:
POLE (101415959): DNA polymerase epsilon catalytic subunit A isoform X1 [K02324; EC 2.7.7.7]
POLE2 (101430195): DNA polymerase epsilon subunit 2 isoform X2 [K02325; EC 2.7.7.7]
POLE3 (101419583): DNA polymerase epsilon subunit 3 [K02326; EC 2.7.7.7]
POLD1 (101413302): LOW QUALITY PROTEIN: DNA polymerase delta catalytic subunit [K02327; EC 2.7.7.7]
POLD2 (101427872): DNA polymerase delta subunit 2 [K02328]
POLB (101412249): DNA polymerase beta [K02330; EC 2.7.7.7, 4.2.99.-]
POLG (101419890): DNA polymerase gamma 1 [K02332; EC 2.7.7.7]
POLG2 (101438246): DNA polymerase gamma 2 [K02333]
POLD3 (101444318): LOW QUALITY PROTEIN: DNA polymerase delta subunit 3 [K03504]
POLD4 (101430842): DNA polymerase delta subunit 4 isoform X1 [K03505]
POLE4 (101420248): DNA polymerase epsilon subunit 4 [K03506; EC 2.7.7.7]
POLL (101438287): DNA polymerase lambda isoform X1 [K03512; EC 2.7.7.7, 4.2.99.-]
MUTYH (101435212): adenine DNA glycosylase isoform X1 [K03575; EC 3.2.2.31]
UNG (101423100): uracil-DNA glycosylase isoform X1 [K03648; EC 3.2.2.27]
MPG (101435961): DNA-3-methyladenine glycosylase [K03652; EC 3.2.2.21]
OGG1 (101432652): N-glycosylase/DNA lyase [K03660; EC 3.2.2.-, 4.2.99.18]
FEN1 (101416328): flap endonuclease 1 [K04799; EC 3.1.-.-]
PCNA (101433627): proliferating cell nuclear antigen [K04802]
PARG (101444899): poly(ADP-ribose) glycohydrolase [K07759; EC 3.2.1.143]
PNKP (101415251): bifunctional polynucleotide phosphatase/kinase isoform X1 [K08073; EC 3.1.3.32, 2.7.1.78]
NEIL1 (101436825): endonuclease 8-like 1 isoform X1 [K10567; EC 3.2.2.-, 4.2.99.18]
NEIL2 (101421139): endonuclease 8-like 2 [K10568; EC 3.2.2.-, 4.2.99.18]
NEIL3 (101423639): endonuclease 8-like 3 [K10569; EC 3.2.2.-, 4.2.99.18]
LIG1 (101424282): DNA ligase 1 [K10747; EC 6.5.1.1, 6.5.1.6, 6.5.1.7]
RFC1 (101440561): replication factor C subunit 1 isoform X3 [K10754]
RFC2 (101438588): replication factor C subunit 2 [K10755]
RFC4 (101444542): replication factor C subunit 4 isoform X2 [K10755]
RFC5 (101410733): replication factor C subunit 5 isoform X1 [K10756]
RFC3 (101444216): replication factor C subunit 3 [K10756]
APEX1 (101420999): LOW QUALITY PROTEIN: DNA-(apurinic or apyrimidinic site) lyase [K10771; EC 3.1.11.2]
NTHL1 (101415477): endonuclease III-like protein 1 [K10773; EC 3.2.2.-, 4.2.99.18]
LIG3 (101427196): DNA ligase 3 isoform X1 [K10776; EC 6.5.1.1]
PARP2 (101417923): poly [ADP-ribose] polymerase 2 [K10798, K28005; EC 2.4.2.-, 2.4.2.30]
PARP4 (101424354): poly [ADP-ribose] polymerase 4 [K10798; EC 2.4.2.-]
101445522: LOW QUALITY PROTEIN: poly [ADP-ribose] polymerase 3-like [K10798; EC 2.4.2.-]
SMUG1 (101420571): single-strand selective monofunctional uracil DNA glycosylase [K10800; EC 3.2.2.-]
MBD4 (101441449): methyl-CpG-binding domain protein 4 isoform X3 [K10801; EC 3.2.2.-]
HMGB1 (101415283): high mobility group protein B1 [K10802]
101432933: LOW QUALITY PROTEIN: high mobility group protein B1-like [K10802]
101433056: high mobility group protein B1-like [K10802]
XRCC1 (101428590): DNA repair protein XRCC1 [K10803]
TDP1 (101414651): tyrosyl-DNA phosphodiesterase 1 isoform X1 [K10862; EC 3.1.4.-]
APTX (101412215): aprataxin isoform X2 [K10863; EC 3.6.1.70, 3.6.1.71, 3.6.1.72]
ADPRS (101432073): poly(ADP-ribose) glycohydrolase ARH3 [K11687; EC 3.2.1.143]
TDG (101435767): G/T mismatch-specific thymine DNA glycosylase isoform X1 [K20813; EC 3.2.2.29]
PARP1 (101426963): poly [ADP-ribose] polymerase 1 [K24070; EC 2.4.2.30]
